RNPS1: predicted functional interactions
Reactome functional interaction network. Organism: Homo sapiens.

- RNPS1 has a predicted functional interaction (classifier score) with BCLAF1 (0.93), CDK12 (0.92), GEMIN4 (0.90), GEMIN5 (0.89), LUC7L3 (0.93), RALY (0.92), RBBP6 (0.89), SART3 (0.93), SFSWAP (0.90), SREK1 (0.92), SRPK1 (0.91), STRAP (0.89), THRAP3 (0.93).